L-threonine degradation via oxydo-reductase pathway in Chryseobacterium scophthalmum

Class: Amino-acid degradation. Proteins placed by automatic annotation (unreviewed entries).

Sub-pathway: glycine from L-threonine
Step 2 of 2: glycine C-acetyltransferase (EC 2.3.1.29). Genes: kbl (SAMN05421769_3345, A0A1N6IDU3)
  glycine + acetyl-CoA = (2S)-2-amino-3-oxobutanoate + CoA [RHEA:20736]
